Fatty Acid Metabolism in Flaviramulus basaltis DSM 18180
Subsystem of EMBL GEMs Flaviramulus basaltis DSM 18180, a genome-scale metabolic model of Flaviramulus basaltis DSM 18180. It holds 4 reactions.
The model file names no subsystems; reactions are grouped by the subsystem or pathway that their identifiers have in BiGG, VMH, KEGG or MetaCyc, so a group may be only a fragment of its pathway.

1. Palmitoyl CoA desaturase  n C160CoA   n C161CoA (DESAT16), EC 1.14.19.1
   H+ + NADPH + O2 + Palmitoyl-CoA (n-C16:0CoA) => 2 H2O + Hexadecenoyl-CoA (n-C16:1CoA) + NADP+  (cytosol)

2. PLIPA1E160, EC 3.1.1.32
   H2O + Phosphatidylethanolamine (dihexadecanoyl, n-C16:0) => 2-Acyl-sn-glycero-3-phosphoethanolamine (n-C16:0) + H+ + Hexadecanoate (n-C16:0)  (cytosol)

3. Fatty acid oxidation (n-C16:0) (FAO2)
   ATP + 8 CoA + 7 FAD + 7 H2O + Hexadecanoate (n-C16:0) + 7 NAD+ => 8 Acetyl-CoA + AMP + 7 FADH2 + 7 H+ + 7 NADH + Diphosphate  (cytosol)

4. PLIPA1E180, EC 3.1.1.32
   H2O + Phosphatidylethanolamine (dioctadecanoyl, n-C18:0) => 2-Acyl-sn-glycero-3-phosphoethanolamine (n-C18:0) + H+ + Octadecanoate (n-C18:0)  (cytosol)